Lemd1
Organism: Rattus norvegicus (translated from human by orthology)
Evidence: text mining, prediction, high-throughput screens or automatic expansion of pathway diagrams; not curated as such by hand
Identifier: A0A0G2K8I8

Text-mined or predicted regulation:
- Prdm14 regulates transcription of Lemd1 [PAZAR, DoRothEA confidence D; PMID 20953172]
- Transcription factors without a cited paper, each regulates transcription of Lemd1: A0A8I5ZMQ8, Egr1, Esr1, Foxa1, Gata3, Hnf4a, Tfap2c [PAZAR, DoRothEA confidence D]; A0A8I6AEB9, A6HL66, Satb1 [ReMap, DoRothEA confidence D]